Starch and sucrose metabolism in Selenomonas bovis 8 14 1
Subsystem of AGORA2 Selenomonas bovis 8 14 1, a genome-scale metabolic model of Selenomonas bovis 8 14 1, version 2.01. It holds 20 reactions and 12 genes.

1. 1,4-beta-D-Glucan glucohydrolase (BGLA), EC 3.2.1.21
   cellobiose + H2O → 2 D-glucose  (cytosol)
   Genes: T485_RS0103175
   MetaNetX MNXR6106

2. beta-glucosidase (methyl-alpha-D-glucoside) (MADGBG), EC 3.2.1.21
   H2O + alpha-Methyl-D-glucoside ⇌ D-glucose + methanol  (cytosol)
   Genes: T485_RS0103175
   MetaNetX MNXR94312

3. beta-glucosidase (MBDGBG), EC 3.2.1.21
   H2O + beta-Methylglucoside ⇌ D-glucose + methanol  (cytosol)
   Genes: T485_RS0103175
   MetaNetX MNXR94313

4. Maltodextrin glucosidase (dextrin) (DEXTRINASE), EC 3.2.1.20
   Dextrin + 5 H2O → 6 D-glucose  (cytosol)
   Genes: T485_RS0105910
   MetaNetX MNXR94314

5. beta-fructofuranosidase (FFSD), EC 3.2.1.26
   H2O + Sucrose 6-phosphate → D-Fructose + D-Glucose 6-phosphate  (cytosol)
   Genes: T485_RS0103815 or T485_RS0103835 or T485_RS0103850
   MetaNetX MNXR82862

6. glycogen synthase (ADPGlc) (GLCS1), EC 2.4.1.21
   ADP alpha-D-glucoside(2-) → ADP + Glycogen + H+  (cytosol)
   Genes: T485_RS0102660
   MetaNetX MNXR80378

7. glycogen phosphorylase (GLCP)
   Glycogen + phosphate → D-Glucose 1-phosphate  (cytosol)
   Genes: T485_RS0102650
   MetaNetX MNXR93939

8. Glucose-1-phosphate cytidylyltransferase (EC 2.7.7.33) (G1PCT)
   CTP + D-Glucose 1-phosphate + H+ ⇌ CDPglucose + Diphosphate  (cytosol)
   Genes: T485_RS0110465
   MetaNetX MNXR71287

9. Isomaltose 6-alpha-D-glucanohydrolase (ISOMALT), EC 3.2.1.10
   H2O + Isomaltose, Brachiose → 2 D-glucose  (cytosol)
   Genes: T485_RS0105910
   MetaNetX MNXR93734

10. maltose-6-phosphate hydrolase (MALT6PH), EC 3.2.1.122
   H2O + Maltose 6-phosphate → D-Glucose 6-phosphate + D-glucose  (cytosol)
   Genes: T485_RS0108510
   MetaNetX MNXR93691

11. Amylomaltase (maltotriose) (AMALT1), EC 2.4.1.25
   Maltose + maltotriose → D-glucose + Maltotetraose  (cytosol)
   Genes: T485_RS0102665
   MetaNetX MNXR94163

12. Amylomaltase (maltotetraose) (AMALT2), EC 2.4.1.25
   Maltose + Maltotetraose → D-glucose + maltopentaose  (cytosol)
   Genes: T485_RS0102665
   MetaNetX MNXR94164

13. Amylomaltase (maltopentaose) (AMALT3), EC 2.4.1.25
   Maltose + maltopentaose → D-glucose + Maltohexaose  (cytosol)
   Genes: T485_RS0102665
   MetaNetX MNXR94165

14. Amylomaltase (maltohexaose) (AMALT4), EC 2.4.1.25
   Maltose + Maltohexaose → D-glucose + maltoheptaose  (cytosol)
   Genes: T485_RS0102665
   MetaNetX MNXR94166

15. Maltodextrin glucosidase (maltoheptaose) (MLTG5), EC 3.2.1.1
   H2O + maltoheptaose → D-glucose + Maltohexaose  (cytosol)
   Genes: T485_RS0105910
   MetaNetX MNXR94230

16. Maltodextrin glucosidase (maltohexaose) (MLTG4), EC 3.2.1.1
   H2O + Maltohexaose → D-glucose + maltopentaose  (cytosol)
   Genes: T485_RS0105910
   MetaNetX MNXR94229

17. Maltodextrin glucosidase (maltopentaose) (MLTG3), EC 3.2.1.1
   H2O + maltopentaose → D-glucose + Maltotetraose  (cytosol)
   Genes: T485_RS0105910
   MetaNetX MNXR93798

18. Maltodextrin glucosidase (maltotetraose) (MLTG2), EC 3.2.1.1
   H2O + Maltotetraose → D-glucose + maltotriose  (cytosol)
   Genes: T485_RS0105910
   MetaNetX MNXR94228

19. Maltodextrin Glucosidase (Maltotriose) (MLTG1), EC 3.2.1.20
   H2O + maltotriose → D-glucose + Maltose  (cytosol)
   Genes: T485_RS0105910
   MetaNetX MNXR101619

20. Alpha-Glucosidase (MALT), EC 3.2.1.20
   H2O + Maltose → 2 D-glucose  (cytosol)
   Genes: T485_RS0105910 or T485_RS0106810 or T485_RS0106775
   KEGG R00028; MetaNetX MNXR101350

Genes: T485_RS0102665, T485_RS0103175, T485_RS0105910, T485_RS0103815, T485_RS0103835, T485_RS0103850, T485_RS0110465, T485_RS0102650, T485_RS0102660, T485_RS0106810, T485_RS0106775, T485_RS0108510